Siroheme biosynthesis in Johnsonella ignava ATCC 51276

Class: Porphyrin-containing compound metabolism. Proteins placed by automatic annotation (unreviewed entries).

Sub-pathway: sirohydrochlorin from precorrin-2
Step 1 of 1: precorrin-2 dehydrogenase (EC 1.3.1.76). Genes: HMPREF9333_01091 (G5GHQ1)
  precorrin-2 + NAD(+) = sirohydrochlorin + NADH + 2 H(+) [RHEA:15613]
